Organism: Pseudomonas syringae pv. coryli. Proteins placed by automatic annotation (unreviewed entries).

Sub-pathway: N-carbamoylputrescine from agmatine
Step 1 of 1: agmatine deiminase (EC 3.5.3.12). Genes: aguA (ALO75_00007, A0A0P9QQE0)
  agmatine + H2O = N-carbamoylputrescine + NH4(+) [RHEA:18037]

Pathway: putrescine biosynthesis via agmatine pathway (amine and polyamine biosynthesis) in Pseudomonas syringae pv. coryli.
